Organism: Saccharopolyspora rectivirgula. Proteins placed by automatic annotation (unreviewed entries).

Member: anhydro-N-acetylmuramic acid kinase (EC 2.7.1.170). Genes: anmK (GU90_17780, A0A073AV63)
  1,6-anhydro-N-acetyl-beta-muramate + ATP + H2O = N-acetyl-D-muramate 6-phosphate + ADP + H(+) [RHEA:24952]

Pathway: 1,6-anhydro-N-acetylmuramate degradation (amino-sugar metabolism) in Saccharopolyspora rectivirgula.
